fwgem Scytosiphon promiscuus MALE: adenosine ribonucleotides de novo biosynthesis
Organism: Scytosiphon promiscuus
3 reactions and 23 genes.

reaction | equation | compartment | EC | gene rule | PMID
ADENYL-KIN-RXN: ATP:AMP phosphotransferase | ATP + AMP <=> 2 ADP | cytosol | - | (S_promiscuus_M_contig9_19033_1) or (S_promiscuus_M_contig24_7052_1) or (S_promiscuus_M_contig28_8149_1) or (S_promiscuus_M_contig2_5170_1) or (S_promiscuus_M_contig5_14814_1) or (S_promiscuus_M_contig51_15245_1) or (S_promiscuus_M_contig21_6228_1) or (S_promiscuus_M_contig2_5103_1) or (S_promiscuus_M_contig8_17953_1) or (S_promiscuus_M_contig23_6881_1) or (S_promiscuus_M_contig11_1822_1) or (S_promiscuus_M_contig2_5405_1) or (S_promiscuus_M_contig39_11942_1) or (S_promiscuus_M_contig17_3823_1) or (S_promiscuus_M_contig5_14505_1) or (S_promiscuus_M_contig38_11530_1) or (S_promiscuus_M_contig9_18958_1 and S_promiscuus_M_contig17_3823_1) or (S_promiscuus_M_contig3_9276_1) or (S_promiscuus_M_contig9_18958_1) | -
ADENYLOSUCCINATE-SYNTHASE-RXN: IMP:L-aspartate ligase (GDP-forming) | IMP + L-aspartate + GTP => N6-(1,2-dicarboxyethyl)AMP + phosphate + GDP + 2 H+ | cytosol | - | S_promiscuus_M_contig10_911_1 | -
AMPSYN-RXN: N6-(1,2-Dicarboxyethyl)AMP AMP-lyase | N6-(1,2-dicarboxyethyl)AMP => AMP + fumarate | cytosol | - | (S_promiscuus_M_contig10_890_1) or (S_promiscuus_M_contig5_14778_1) or (S_promiscuus_M_contig5_14777_1) or (S_promiscuus_M_contig5_14776_1) | -